Organism: Streptomyces calvus. Proteins placed by automatic annotation (unreviewed entries).

Sub-pathway: protein N(6)-(lipoyl)lysine from octanoyl-[acyl-carrier-protein]
Step 1 of 2: lipoyl(octanoyl) transferase (EC 2.3.1.181). Genes: lipB (CD934_24530, A0A514JVR4)
  octanoyl-[ACP] + L-lysyl-[protein] = N(6)-octanoyl-L-lysyl-[protein] + holo-[ACP] + H(+) [RHEA:17665]
Step 2 of 2: lipoyl synthase (EC 2.8.1.8). Genes: lipA (CD934_24525, A0A514JVR1)
  [[Fe-S] cluster scaffold protein carrying a second [4Fe-4S](2+) cluster] + N(6)-octanoyl-L-lysyl-[protein] + 2 oxidized [2Fe-2S]-[ferredoxin] + 2 S-adenosyl-L-methionine + 4 H(+) = [[Fe-S] cluster scaffold protein] + N(6)-[(R)-dihydrolipoyl]-L-lysyl-[protein] + 4 Fe(3+) + 2 hydrogen sulfide + 2 5'-deoxyadenosine + 2 L-methionine + 2 reduced [2Fe-2S]-[ferredoxin] [RHEA:16585]

Pathway: protein lipoylation via endogenous pathway (protein modification) in Streptomyces calvus.
